Organism: Chenopodium quinoa
Source: MapMan bin assignment (PLAZA 5.0)

Genes assigned to this bin (4):
- AUR62016117
- LOC110738065 (transketolase, chloroplastic-like)
- AUR62013651
- LOC110714594 (transketolase, chloroplastic-like)

MapMan bin: Carbohydrate metabolism > oxidative pentose phosphate pathway > non-oxidative phase > transketolase
Identifier: 3.9.2.3
Parent bin: Carbohydrate metabolism > oxidative pentose phosphate pathway > non-oxidative phase
